One subsystem of Gut microbiome atlas model msp_1121, a genome-scale metabolic model of unclassified Lachnospiraceae (metagenomic species pangenome msp_1121): 13 reactions.
The model file names no subsystems; reactions are grouped by the subsystem or pathway that their identifiers have in BiGG, VMH, KEGG or MetaCyc, so a group may be only a fragment of its pathway.

- PPi + AMP + Phosphoenolpyruvate -> ATP + Phosphate + Pyruvate + H+ in the cytosol. ATP:pyruvate,orthophosphate phosphotransferase (EC 2.7.9.1), no gene assigned.
- CoA + Pyruvate -> Acetyl-CoA + Formate in the cytosol. Acetyl-CoA:formate C-acetyltransferase (EC 2.3.1.54), no gene assigned.
- H2O + Acetyl-CoA -> CoA + Acetate + H+ in the cytosol. Acetyl-CoA hydrolase (EC 3.1.2.1), no gene assigned.
- Acetyl-CoA + Propionate <-> Acetate + Propionyl-CoA in the cytosol. Acetyl-CoA:propanoate CoA-transferase (EC 2.8.3.1), no gene assigned.
- NAD + L-Malate <-> NADH + CO2 + Pyruvate in the cytosol. (S)-Malate:NADP+ oxidoreductase(oxaloacetate-decarboxylating) (EC 1.1.1.38, 1.1.1.39, 1.1.1.40, 4.1.1.3), no gene assigned.
- NADP + L-Malate <-> NADPH + CO2 + Pyruvate in the cytosol. (S)-Malate:NADP+ oxidoreductase(oxaloacetate-decarboxylating) (EC 1.1.1.38, 1.1.1.39, 1.1.1.40, 4.1.1.3), no gene assigned.
- NADH + Pyruvate + H+ -> NAD + D-Lactate in the cytosol. (R)-Lactate:NAD+ oxidoreductase (EC 1.1.1.28), no gene assigned.
- 2 Cytochrome c3+ + D-Lactate -> Pyruvate + 2 H+ + 2 Cytochrome c2+ in the cytosol. (R)-Lactate:ferricytochrome-c 2-oxidoreductase (EC 1.1.2.4, 1.1.2.5), no gene assigned.
- Oxaloacetate + H+ -> CO2 + Pyruvate in the cytosol. Oxaloacetate carboxy-lyase (EC 4.1.1.3), no gene assigned.
- H2O + (R)-S-Lactoylglutathione -> GSH + H+ + D-Lactate in the cytosol. S-(2-Hydroxyacyl)glutathione hydrolase (EC 3.1.2.6), no gene assigned.
- Phosphoenolpyruvate + NDP -> Pyruvate + NTP in the cytosol. NTP:pyruvate O2-phosphotransferase (EC 2.7.1.40), no gene assigned.
- (R)-S-Lactoylglutathione -> GSH + 2-Oxopropanal in the cytosol. (R)-S-Lactoylglutathione methylglyoxal-lyase (isomerizing) (EC 4.4.1.5), no gene assigned.
- NADH + H+ + 2-Oxopropanal -> NAD + D-Lactaldehyde in the cytosol. (R)-Lactaldehyde:NAD+ oxidoreductase (EC 1.1.1.78, 1.1.1.79, 1.1.1.21), no gene assigned.

Subsystem: Pyruvate metabolism